Protein export - Halorussus gelatinilyticus
KEGG pathway haxz03060
Organism: Halorussus gelatinilyticus (Prokaryotes > Archaea > Methanobacteriota > Halorussus)
Projected from a reference pathway through KEGG orthologs, so not all of it need apply to this organism.
Class: Genetic Information Processing > Folding, sorting and degradation

The protein export is the active transport of proteins from the cytoplasm to the exterior of the cell, or to the periplasmic compartment in Gram-negative bacteria. The sec dependent pathway is the general protein export system that transports newly synthesized proteins into or across the cell membrane. The translocation channel is formed from a conserved trimeric membrane protein complex, called the Sec61/SecY complex. The twin-arginine translocation (Tat) pathway is another protein transport system that transports folded proteins in bacteria, archaea, and chloroplasts. Many Tat systems comprise three functionally different membrane proteins, TatA, TatB, and TatC, but TatA and TatE seem to have overlapping functions, with TatA having by far the more important role.

## Genes
* secY (M0R88_02880): preprotein translocase subunit SecY [K03076]
* M0R88_04215: preprotein translocase subunit SecD [K03072]
* M0R88_04220: protein translocase subunit SecF [K03074]
* M0R88_05825: signal recognition particle protein Srp54 [K03106; EC 3.6.5.4]
* ffs (M0R88_12005): signal recognition particle sRNA [K01983]
* ftsY (M0R88_05810): signal recognition particle-docking protein FtsY [K03110]
* M0R88_11540: protein translocase SEC61 complex subunit gamma [K07342]
* M0R88_12890: signal recognition particle subunit SRP19/SEC65 family protein [K03105]
* M0R88_06405: ArsA family ATPase [K01551; EC 7.3.2.7, 7.3.-.-]
* M0R88_12470: arsenical pump-driving ATPase GET3 [K01551; EC 7.3.2.7, 7.3.-.-]
* M0R88_12060: twin-arginine translocase TatA/TatE family subunit [K03116]
* M0R88_14855: twin-arginine translocase TatA/TatE family subunit [K03116]
* M0R88_05400: twin-arginine translocase subunit TatC [K03118]
* M0R88_06790: S26 family signal peptidase [K13280; EC 3.4.21.89]
* M0R88_16080: S26 family signal peptidase [K13280; EC 3.4.21.89]
